# Tryptophan metabolism - Fusobacterium mortiferum
KEGG pathway fmo00380
Organism: Fusobacterium mortiferum (Prokaryotes > Bacteria > Fusobacteriota > Fusobacterium)
Genes are placed on KEGG's reference pathway by orthology. The organism may not use every step.
Class: Metabolism > Amino acid metabolism

Reactions
* (Indol-3-yl)acetamide => Indole-3-acetate. (Indol-3-yl)acetamide + H2O <=> Indole-3-acetate + Ammonia (R03096, EC 3.5.1.4). Catalysed by amidase: C4N19_03795.
* 3-Indoleacetonitrile => Indole-3-acetate. 3-Indoleacetonitrile + 2 H2O <=> Indole-3-acetate + Ammonia (R03093, EC 3.5.5.1). Catalysed by nitrilase: C4N19_10815.
* Acetoacetyl-CoA => Acetyl-CoA. 2 Acetyl-CoA <=> CoA + Acetoacetyl-CoA (R00238, EC 2.3.1.9). Catalysed by acetyl-CoA C-acetyltransferase: C4N19_07610.
